L-histidine biosynthesis in Lysobacter soli

Class: Amino-acid biosynthesis. Proteins placed by automatic annotation (unreviewed entries).

Sub-pathway: L-histidine from 5-phospho-alpha-D-ribose 1-diphosphate
Step 1 of 9: ATP phosphoribosyltransferase (EC 2.4.2.17). Genes: hisG (DX912_17130, A0A3D8V7Z5)
  1-(5-phospho-beta-D-ribosyl)-ATP + diphosphate = 5-phospho-alpha-D-ribose 1-diphosphate + ATP [RHEA:18473]
Step 3 of 9: phosphoribosyl-AMP cyclohydrolase (EC 3.5.4.19); phosphoribosyl-ATP diphosphatase (EC 3.6.1.31). Genes: hisI (DX912_17165, A0A3D8V864)
  1-(5-phospho-beta-D-ribosyl)-5'-AMP + H2O = 1-(5-phospho-beta-D-ribosyl)-5-[(5-phospho-beta-D-ribosylamino)methylideneamino]imidazole-4-carboxamide [RHEA:20049]
  1-(5-phospho-beta-D-ribosyl)-ATP + H2O = 1-(5-phospho-beta-D-ribosyl)-5'-AMP + diphosphate + H(+) [RHEA:22828]
Step 4 of 9: 1-(5-phosphoribosyl)-5-[(5-phosphoribosylamino)methylideneamino]imidazole-4-carboxamide isomerase (EC 5.3.1.16). Genes: hisA (DX912_17155, A0A3D8V8E7)
  1-(5-phospho-beta-D-ribosyl)-5-[(5-phospho-beta-D-ribosylamino)methylideneamino]imidazole-4-carboxamide = 5-[(5-phospho-1-deoxy-D-ribulos-1-ylimino)methylamino]-1-(5-phospho-beta-D-ribosyl)imidazole-4-carboxamide [RHEA:15469]
Step 5 of 9: imidazole glycerol-phosphate synthase (EC 4.3.2.10). Genes: hisF (DX912_17160, A0A3D8V855)
  5-[(5-phospho-1-deoxy-D-ribulos-1-ylimino)methylamino]-1-(5-phospho-beta-D-ribosyl)imidazole-4-carboxamide + L-glutamine = D-erythro-1-(imidazol-4-yl)glycerol 3-phosphate + 5-amino-1-(5-phospho-beta-D-ribosyl)imidazole-4-carboxamide + L-glutamate + H(+) [RHEA:24793]
Step 5 of 9: imidazole glycerol-phosphate synthase (EC 4.3.2.10); glutaminase (EC 3.5.1.2). Genes: hisH (DX912_17150, A0A3D8V821)
  5-[(5-phospho-1-deoxy-D-ribulos-1-ylimino)methylamino]-1-(5-phospho-beta-D-ribosyl)imidazole-4-carboxamide + L-glutamine = D-erythro-1-(imidazol-4-yl)glycerol 3-phosphate + 5-amino-1-(5-phospho-beta-D-ribosyl)imidazole-4-carboxamide + L-glutamate + H(+) [RHEA:24793]
  L-glutamine + H2O = L-glutamate + NH4(+) [RHEA:15889]
Step 6 of 9: imidazoleglycerol-phosphate dehydratase (EC 4.2.1.19); histidinol-phosphatase (EC 3.1.3.15). Genes: hisB (DX912_17145, A0A3D8V923)
  D-erythro-1-(imidazol-4-yl)glycerol 3-phosphate = 3-(imidazol-4-yl)-2-oxopropyl phosphate + H2O [RHEA:11040]
  L-histidinol phosphate + H2O = L-histidinol + phosphate [RHEA:14465]
Step 7 of 9: histidinol-phosphate transaminase (EC 2.6.1.9). Genes: hisC (DX912_17140, A0A3D8V934), hisC (DX912_06185, A0A3D8VGI2)
  L-histidinol phosphate + 2-oxoglutarate = 3-(imidazol-4-yl)-2-oxopropyl phosphate + L-glutamate [RHEA:23744]
Step 9 of 9: histidinol dehydrogenase (EC 1.1.1.23). Genes: hisD (DX912_17135, A0A3D8V830)
  L-histidinol + 2 NAD(+) + H2O = L-histidine + 2 NADH + 3 H(+) [RHEA:20641]
